Pathway: Bacterial chemotaxis - Aquipseudomonas alcaligenes
KEGG pathway palc02030
Organism: Aquipseudomonas alcaligenes (Prokaryotes > Bacteria > other Gammaproteobacteria > Aquipseudomonas)
The steps and any description are KEGG's general ones. This genome's genes are matched to them by orthology.
Only part of this genome's gene assignments is listed here.
Class: Cellular Processes > Cell motility

Chemotaxis is the process by which cells sense chemical gradients in their environment and then move towards more favorable conditions. In chemotaxis, events at the receptors control autophosphorylation of the CheA histidine kinase, and the phosphohistidine is the substrate for the response regulator CheY, which catalyzes the transfer of the phosphoryl group to a conserved aspartate. The resulting CheY-P can interact with the switch mechanism in the motor. This interaction causes a change in behavior, such as in direction or speed of rotation of flagella.

## Interactions and regulation (reference wiring, genes placed by orthology)
* A0T30_11470 [cheA] activates A0T30_11475 [cheB] by phosphorylation.
* A0T30_11475 [cheB] activates and inhibits A0T30_13355 [mcp] by demethylation.
* A0T30_13355 [mcp] activates A0T30_11470 [cheA].
* A0T30_11200 [cheR] activates and inhibits A0T30_13355 [mcp] by methylation.
* The complex of fliN + A0T30_11355 [fliG] acts indirectly on the complex of motC/A0T30_04850 [motA] + A0T30_04855 [motB]/A0T30_11485 [motB].
* D-Ribose activates A0T30_06315 [rbsB].
* Dipeptide activates A0T30_00995 [dppA]/A0T30_05440 [dppA]/A0T30_05445 [dppA].

## Genes
* A0T30_11200: chemotaxis protein [K00575; EC 2.1.1.80]
* A0T30_11355: flagellar motor switch protein FliG [K02410]
* fliN (A0T30_11405): flagellar motor switch protein FliN [K02417]
* A0T30_04850: flagellar motor stator protein MotA [K02556]
* motC (A0T30_11480): flagellar motor protein [K02556]
* A0T30_04855: flagellar motor protein MotB [K02557]
* A0T30_11485: flagellar motor protein MotD [K02557]
* A0T30_13355: chemotaxis protein [K03406]
* A0T30_11470: chemotaxis protein CheA [K03407; EC 2.7.13.3]
* A0T30_11475: chemotaxis response regulator protein-glutamate methylesterase [K03412; EC 3.1.1.61, 3.5.1.44]
* A0T30_06315: hypothetical protein [K10439]
* A0T30_00995: peptide ABC transporter substrate-binding protein [K12368]
* A0T30_05440: peptide ABC transporter substrate-binding protein [K12368]
* A0T30_05445: peptide ABC transporter substrate-binding protein [K12368]
